Organism: Rattus norvegicus (translated from human by orthology)

Regulation collected from pathway and interaction resources:
A0A0G2JSI8 regulates transcription of [this gene product] [HTRIdb; PMID 20610535]
Tp53 (Cellular tumor antigen p53) represses transcription of [this gene product] [ARACNe-GTEx, ExTRI, GEREDB, PAZAR, TFactS, DoRothEA confidence A; PMID 18213392]

Target: Ints7
Identifier: D4ADS6